Putrescine biosynthesis via agmatine pathway in Candidatus Pantoea floridensis

Class: Amine and polyamine biosynthesis. Proteins placed by automatic annotation (unreviewed entries).

Sub-pathway: putrescine from agmatine
Step 1 of 1: agmatinase (EC 3.5.3.11). Genes: speB (SAMN06273570_2590, A0A286BVP5)
  agmatine + H2O = urea + putrescine [RHEA:13929]
